Protein glycosylation in Phytophthora nicotianae P1569

Class: Protein modification. Proteins placed by automatic annotation (unreviewed entries).

Member: UDP-N-acetylglucosamine--dolichyl-phosphate N-acetylglucosaminephosphotransferase (EC 2.7.8.15). Genes: F443_19956 (V9E4C6)
  a di-trans,poly-cis-dolichyl phosphate + UDP-N-acetyl-alpha-D-glucosamine = an N-acetyl-alpha-D-glucosaminyl-diphospho-di-trans,poly-cis-dolichol + UMP [RHEA:13289]
Member: dolichyldiphosphatase (EC 3.6.1.43). Genes: F443_08342 (V9F7F7), F443_08344 (V9F8N2)
  a di-trans,poly-cis-dolichyl diphosphate + H2O = a di-trans,poly-cis-dolichyl phosphate + phosphate + H(+) [RHEA:14385]
Member: dolichyl-phosphate beta-D-mannosyltransferase (EC 2.4.1.83). Genes: F443_02073 (V9FUU6)
  a di-trans,poly-cis-dolichyl phosphate + GDP-alpha-D-mannose = a di-trans,poly-cis-dolichyl beta-D-mannosyl phosphate + GDP [RHEA:21184]
Member: dolichyl-diphosphooligosaccharide--protein glycotransferase (EC 2.4.99.18). Genes: F443_08850 (V9F5K0), F443_04106 (V9FPA7), F443_04108 (V9FQY5)
  a di-trans,poly-cis-dolichyl diphosphooligosaccharide + L-asparaginyl-[protein] = N(4)-(oligosaccharide-(1->4)-N-acetyl-beta-D-glucosaminyl-(1->4)-N-acetyl-beta-D-glucosaminyl)-L-asparaginyl-[protein] + a di-trans,poly-cis-dolichyl diphosphate + H(+) [RHEA:22980]
Member: GDP-Man:Man2GlcNAc2-PP-dolichol alpha-1,6-mannosyltransferase (EC 2.4.1.257); GDP-Man:Man1GlcNAc2-PP-dolichol alpha-1,3-mannosyltransferase (EC 2.4.1.132). Genes: F443_07892 (V9FB39)
  an alpha-D-Man-(1->3)-beta-D-Man-(1->4)-beta-D-GlcNAc-(1->4)-alpha-D-GlcNAc-diphospho-di-trans,poly-cis-dolichol + GDP-alpha-D-mannose = an alpha-D-Man-(1->3)-[alpha-D-Man-(1->6)]-beta-D-Man-(1->4)-beta-D-GlcNAc-(1->4)-alpha-D-GlcNAc-diphospho-di-trans,poly-cis-dolichol + GDP + H(+) [RHEA:29519]
  a beta-D-Man-(1->4)-beta-D-GlcNAc-(1->4)-alpha-D-GlcNAc-diphospho-di-trans,poly-cis-dolichol + GDP-alpha-D-mannose = an alpha-D-Man-(1->3)-beta-D-Man-(1->4)-beta-D-GlcNAc-(1->4)-alpha-D-GlcNAc-diphospho-di-trans,poly-cis-dolichol + GDP + H(+) [RHEA:29515]
Member: GDP-Man:Man3GlcNAc2-PP-dolichol alpha-1,2-mannosyltransferase (EC 2.4.1.131). Genes: F443_05460 (V9FI27)
  an alpha-D-Man-(1->3)-[alpha-D-Man-(1->6)]-beta-D-Man-(1->4)-beta-D-GlcNAc-(1->4)-alpha-D-GlcNAc-diphospho-di-trans,poly-cis-dolichol + 2 GDP-alpha-D-mannose = an alpha-D-Man-(1->2)-alpha-D-Man-(1->2)-alpha-D-Man-(1->3)-[alpha-D-Man-(1->6)]-beta-D-Man-(1->4)-beta-D-GlcNAc-(1->4)-alpha-D-GlcNAc-diphospho-di-trans,poly-cis-dolichol + 2 GDP + 2 H(+) [RHEA:29523]
Member: dolichyl-P-Man:Man7GlcNAc2-PP-dolichol alpha-1,6-mannosyltransferase (EC 2.4.1.260). Genes: F443_02633 (V9FSU0)
  an alpha-D-Man-(1->2)-alpha-D-Man-(1->2)-alpha-D-Man-(1->3)-[alpha-D-Man-(1->2)-alpha-D-Man-(1->3)-alpha-D-Man-(1->6)]-beta-D-Man-(1->4)-beta-D-GlcNAc-(1->4)-alpha-D-GlcNAc-diphospho-di-trans,poly-cis-dolichol + a di-trans,poly-cis-dolichyl beta-D-mannosyl phosphate = an alpha-D-Man-(1->2)-alpha-D-Man-(1->2)-alpha-D-Man-(1->3)-[alpha-D-Man-(1->2)-alpha-D-Man-(1->3)-[alpha-D-Man-(1->6)]-alpha-D-Man-(1->6)]-beta-D-Man-(1->4)-beta-D-GlcNAc-(1->4)-alpha-D-GlcNAc-diphospho-di-trans,poly-cis-dolichol + a di-trans,poly-cis-dolichyl phosphate + H(+) [RHEA:29535]
Other members. Genes: F443_20453 (V9E3C2), F443_19846 (V9E5C7), F443_17842 (V9EA65), F443_17721 (V9EAE1), F443_17193 (V9ECA5), F443_16171 (V9EFP6), F443_14586 (V9EKX7), F443_13926 (V9EQH7), F443_12336 (V9EVK7), F443_11303 (V9EZL1), F443_10655 (V9F1M4), F443_06600 (V9FDS2), F443_06396 (V9FER0), F443_05910 (V9FGI4), F443_05773 (V9FK21), F443_02424 (V9FTJ9), F443_02550 (V9FW74)
